MapMan bin: Nucleotide metabolism > purines > extracellular ATP > nucleoside hydrolase (NSH3)
Species: Quercus lobata
Database: MapMan bin assignment (PLAZA 5.0)
Identifier: 6.1.6.4
Parent bin: Nucleotide metabolism > purines > extracellular ATP

Genes assigned to this bin (4):
LOC115994318, QL06p006494, QL06p006514, QL06p006546
